A KEGG organism pathway
Organism: Salipaludibacillus sp. LMS25 (Prokaryotes > Bacteria > Bacilli > Salipaludibacillus)
The steps and any description are KEGG's general ones. This genome's genes are matched to them by orthology.

[Reactions]
- D-Fructose 6-phosphate <=> D-Mannose 6-phosphate. D-Mannose 6-phosphate <=> D-Fructose 6-phosphate (R00772, EC 5.3.1.8). Catalysed by mannose-6-phosphate isomerase: manA (MM221_09925).
- D-Fructose => D-Fructose 6-phosphate. ATP + D-Fructose <=> ADP + D-Fructose 6-phosphate (R00760, EC 2.7.1.4). Catalysed by fructokinase: MM221_14675.
- D-Fructose 6-phosphate => D-Fructose 1,6-bisphosphate. ATP + D-Fructose 6-phosphate <=> ADP + D-Fructose 1,6-bisphosphate (R00756, EC 2.7.1.11). Catalysed by 6-phosphofructokinase 1: pfkA (MM221_03065), pfkA (MM221_20535).
- D-Fructose 1,6-bisphosphate => D-Fructose 6-phosphate. D-Fructose 1,6-bisphosphate + H2O <=> D-Fructose 6-phosphate + Orthophosphate (R00762, EC 3.1.3.11). Catalysed by fructose-1,6-bisphosphatase II: glpX (MM221_04600), glpX (MM221_06945).
- D-Fructose 1,6-bisphosphate <=> D-Glyceraldehyde 3-phosphate. D-Fructose 1,6-bisphosphate <=> Glycerone phosphate + D-Glyceraldehyde 3-phosphate (R01068, EC 4.1.2.13). Catalysed by fructose-bisphosphate aldolase, class II: fba (MM221_06960).
- D-Glyceraldehyde 3-phosphate <=> Glycerone phosphate (R01015, EC 5.3.1.1). Catalysed by triosephosphate isomerase (TIM): tpiA (MM221_05250).
- D-Fructose 1-phosphate <=> Glycerone phosphate + D-Glyceraldehyde (R02568, EC 4.1.2.13). Catalysed by fructose-bisphosphate aldolase, class II: fba.
- D-Fructose 1-phosphate => D-Fructose 1,6-bisphosphate. ATP + D-Fructose 1-phosphate <=> ADP + D-Fructose 1,6-bisphosphate (R13203, EC 2.7.1.56). Catalysed by 1-phosphofructokinase: pfkB (MM221_03870).
- D-Fructose => D-Fructose 1-phosphate. Protein N(pi)-phospho-L-histidine + D-Fructose <=> Protein histidine + D-Fructose 1-phosphate (R03232, EC 2.7.1.202). Catalysed by fructose PTS system EIIBC or EIIC component: MM221_03865.
- D-Mannose => D-Mannose 6-phosphate. Protein N(pi)-phospho-L-histidine + D-Mannose <=> Protein histidine + D-Mannose 6-phosphate (R02630, EC 2.7.1.191). Catalysed by mannose PTS system EIIBCA component: MM221_09930.
- alpha-D-Glucose <=> D-Fructose (R00878, EC 5.3.1.5). Catalysed by xylose isomerase: xylA (MM221_05635).
- D-Sorbitol => Sorbitol 6-phosphate. Protein N(pi)-phospho-L-histidine + D-Sorbitol <=> Protein histidine + Sorbitol 6-phosphate (R05820, EC 2.7.1.198). Catalysed by glucitol/sorbitol PTS system EIIA component: MM221_14410; glucitol/sorbitol PTS system EIIB component: MM221_14405; glucitol/sorbitol PTS system EIIC component: MM221_14400.
- Sorbitol 6-phosphate <=> D-Fructose 6-phosphate. Sorbitol 6-phosphate + NAD+ <=> D-Fructose 6-phosphate + NADH + H+ (R07133, EC 1.1.1.140). Catalysed by sorbitol-6-phosphate 2-dehydrogenase: MM221_14385.
- D-Allose 6-phosphate <=> D-Allulose 6-phosphate (R09030, EC 5.3.1.6). Catalysed by ribose 5-phosphate isomerase B: rpiB (MM221_06880).
- L-Fucose => L-Fucono-1,5-lactone. L-Fucose + NAD+ <=> L-Fucono-1,5-lactone + NADH + H+ (R08926, EC 1.1.1.122). Catalysed by D-threo-aldose 1-dehydrogenase: MM221_10360.
- D-Mannitol 1-phosphate <=> D-Fructose 6-phosphate. D-Mannitol 1-phosphate + NAD+ <=> D-Fructose 6-phosphate + NADH + H+ (R00758, EC 1.1.1.17). Catalysed by mannitol-1-phosphate 5-dehydrogenase: MM221_10090.
- Mannitol => D-Mannitol 1-phosphate. Protein N(pi)-phospho-L-histidine + Mannitol <=> Protein histidine + D-Mannitol 1-phosphate (R02704, EC 2.7.1.197). Catalysed by mannitol PTS system EIIA component: MM221_10095; mannitol PTS system EIICBA or EIICB component: MM221_10105.

[Compounds on the reference map, across all species]
D-Fructose 6-phosphate; D-Fructose; GDP-mannose; Glycerone phosphate; D-Glyceraldehyde 3-phosphate; D-Mannose; (S)-Lactate; L-Sorbose; alpha-D-Glucose; D-Mannose 6-phosphate; GDP-L-fucose; D-Fructose 1,6-bisphosphate; Mannitol; (S)-Lactaldehyde; Mannan; L-Rhamnose; D-Glyceraldehyde; D-Mannose 1-phosphate; D-Mannitol 1-phosphate; beta-D-Fructose 2,6-bisphosphate; D-Sorbitol; L-Rhamnulose; GDP-D-mannuronate; L-Fucose; D-Fructose 1-phosphate; Sorbitol 6-phosphate; L-Fuculose 1-phosphate; L-Rhamnulose 1-phosphate; GDP-4-dehydro-6-deoxy-D-mannose; Fructan; D-Allose; L-Fuconate; L-Fuculose; (Alginate)n; L-Rhamnonate; L-Rhamnofuranose; 1,4-beta-D-Mannan; Sorbose 1-phosphate; D-Allose 6-phosphate; GDP-6-deoxy-D-talose; L-Fucose 1-phosphate; L-Rhamnono-1,4-lactone; GDP-6-deoxy-D-mannose; beta-D-Fructose 2-phosphate; 2-Dehydro-3-deoxy-L-fuconate; 2-Dehydro-3-deoxy-L-rhamnonate; (beta-D-Mannuronate)n; Oligouronide with 4-deoxy-alpha-L-erythro-hex-4-enopyranuronosyl group; ADP-mannose; 2-(alpha-D-Mannosyl)-3-phosphoglycerate; 2-O-(alpha-D-Mannosyl)-D-glycerate; L-Fucono-1,5-lactone; D-Allulose 6-phosphate; 2,4-Diketo-3-deoxy-L-fuconate; beta-L-Fucopyranose

This pathway is Fructose and mannose metabolism - Salipaludibacillus sp. LMS25.
KEGG pathway slms00051
Class: Metabolism > Carbohydrate metabolism

[Related pathways]
- Glycolysis / Gluconeogenesis; Galactose metabolism; Ascorbate and aldarate metabolism; Amino sugar and nucleotide sugar metabolism; Pyruvate metabolism
